4-hydroxybenzoate biosynthesis I (eukaryotes)

Organism: Zea mays CML277
Source: MaizeGDB_E2P2_CML277 E2P2 pathway table (computationally predicted pathway/genome database)

Identifier: PWY-5754
Synonyms: p-hydroxybenzoate biosynthesis I (eukaryotes)
Pathway class: 4-Hydroxybenzoate Biosynthesis
Linked pathways: 4-hydroxybenzoate -> ubiquinol-6 biosynthesis from 4-hydroxybenzoate (eukaryotic); chorismate -> chorismate biosynthesis I
Evidence in the reference record: computational

Steps:
1. L-tyrosine + 2-oxoglutarate <=> 3-(4-hydroxyphenyl)pyruvate + L-glutamate (EC 2.6.1.1, 2.6.1.57, 2.6.1.5, 2.6.1.27; TYROSINE-AMINOTRANSFERASE-RXN)
   enzyme: aspartate transaminase, encoded by Zm00024ab124200, Zm00024ab124730, Zm00024ab139950, Zm00024ab287160, Zm00024ab288770, Zm00024ab343670, Zm00024ab343990
2. 3-(4-hydroxyphenyl)pyruvate + NADH + H+ => (R+)-3-(4-hydroxyphenyl)lactate + NAD+ (EC 1.1.1.110; HYDROXYPHENYLPYRUVATE-REDUCTASE-RXN)
   no enzyme is linked to this step in the database
3. (E)-4-coumaroyl-CoA + (R+)-3-(4-hydroxyphenyl)lactate <=> 4-coumarate + (R)-3-(4-hydroxyphenyl)lactoyl-CoA (EC 2.8.3.17; RXN-19897)
   no enzyme is linked to this step in the database
4. 4-coumarate + H2O => 4-hydroxybenzaldehyde + acetate (EC 3.7.1; RXN-8871)
   no enzyme is linked to this step in the database
5. 4-hydroxybenzaldehyde + NAD+ + H2O => 4-hydroxybenzoate + NADH + 2 H+ (EC 1.2.1.64; HYDROXYBENZALDEHYDE-OXIDATION-NAD-RXN)
   no enzyme is linked to this step in the database

Genes (7): Zm00024ab124200, Zm00024ab124730, Zm00024ab139950, Zm00024ab287160, Zm00024ab288770, Zm00024ab343670, Zm00024ab343990
